Organism: Aquilegia oxysepala
Source: MapMan bin assignment (PLAZA 5.0)

Genes assigned to this bin (3):
- Aqoxy2G03816
- Aqoxy2G00200
- Aqoxy1G00499

MapMan bin: Chromatin organisation > post-translational histone modification > histone acetylation > NuA4 histone acetyltransferase complex > Piccolo module > methylation reader component ING1
Identifier: 12.3.1.1.1.4
Parent bin: Chromatin organisation > post-translational histone modification > histone acetylation > NuA4 histone acetyltransferase complex > Piccolo module
